L-tryptophan biosynthesis in Alkalilimnicola ehrlichii

Class: Amino-acid biosynthesis. Proteins placed by automatic annotation (unreviewed entries).

Sub-pathway: L-tryptophan from chorismate
Step 3 of 5: phosphoribosylanthranilate isomerase (EC 5.3.1.24). Genes: trpF (CAL65_02765, A0A3E0X2L8)
  N-(5-phospho-beta-D-ribosyl)anthranilate = 1-(2-carboxyphenylamino)-1-deoxy-D-ribulose 5-phosphate [RHEA:21540]
Step 4 of 5: indole-3-glycerol-phosphate synthase (EC 4.1.1.48). Genes: trpC (CAL65_01550, A0A3E0X442)
  1-(2-carboxyphenylamino)-1-deoxy-D-ribulose 5-phosphate + H(+) = (1S,2R)-1-C-(indol-3-yl)glycerol 3-phosphate + CO2 + H2O [RHEA:23476]
Step 5 of 5: tryptophan synthase (EC 4.2.1.20). Genes: trpB (CAL65_02760, A0A3E0X098), trpA (CAL65_02755, A0A3E0X2H6)
  (1S,2R)-1-C-(indol-3-yl)glycerol 3-phosphate + L-serine = D-glyceraldehyde 3-phosphate + L-tryptophan + H2O [RHEA:10532]
